Isopentenyl diphosphate biosynthesis via DXP pathway in Brevibacterium luteolum

Class: Isoprenoid biosynthesis. Proteins placed by automatic annotation (unreviewed entries).

Sub-pathway: isopentenyl diphosphate from 1-deoxy-D-xylulose 5-phosphate
Step 1 of 6: 1-deoxy-D-xylulose-5-phosphate reductoisomerase (EC 1.1.1.267). Genes: dxr (CJ198_10685, A0A2N6PFQ1)
  2-C-methyl-D-erythritol 4-phosphate + NADP(+) = 1-deoxy-D-xylulose 5-phosphate + NADPH + H(+) [RHEA:13717]
Step 2 of 6: 2-C-methyl-D-erythritol 4-phosphate cytidylyltransferase (EC 2.7.7.60). Genes: ispD (CJ198_07525, A0A2N6PHN7)
  2-C-methyl-D-erythritol 4-phosphate + CTP + H(+) = 4-CDP-2-C-methyl-D-erythritol + diphosphate [RHEA:13429]
Step 3 of 6: 4-(cytidine 5'-diphospho)-2-C-methyl-D-erythritol kinase (EC 2.7.1.148). Genes: ispE (CJ198_12845, A0A2N6PEU5)
  4-CDP-2-C-methyl-D-erythritol + ATP = 4-CDP-2-C-methyl-D-erythritol 2-phosphate + ADP + H(+) [RHEA:18437]
Step 4 of 6: 2-C-methyl-D-erythritol 2,4-cyclodiphosphate synthase (EC 4.6.1.12). Genes: ispF (CJ198_07520, A0A2N6PHS5)
  4-CDP-2-C-methyl-D-erythritol 2-phosphate = 2-C-methyl-D-erythritol 2,4-cyclic diphosphate + CMP [RHEA:23864]
Step 5 of 6: (E)-4-hydroxy-3-methylbut-2-enyl-diphosphate synthase (flavodoxin) (EC 1.17.7.3). Genes: ispG (CJ198_10710, A0A2N6PFS5)
  (2E)-4-hydroxy-3-methylbut-2-enyl diphosphate + oxidized [flavodoxin] + H2O + 2 H(+) = 2-C-methyl-D-erythritol 2,4-cyclic diphosphate + reduced [flavodoxin] [RHEA:43604]
Step 6 of 6: 4-hydroxy-3-methylbut-2-enyl diphosphate reductase (EC 1.17.7.4). Genes: ispH (CJ198_12310, A0A2N6PF76)
  isopentenyl diphosphate + 2 oxidized [2Fe-2S]-[ferredoxin] + H2O = (2E)-4-hydroxy-3-methylbut-2-enyl diphosphate + 2 reduced [2Fe-2S]-[ferredoxin] + 2 H(+) [RHEA:24488]
  dimethylallyl diphosphate + 2 oxidized [2Fe-2S]-[ferredoxin] + H2O = (2E)-4-hydroxy-3-methylbut-2-enyl diphosphate + 2 reduced [2Fe-2S]-[ferredoxin] + 2 H(+) [RHEA:24825]
